# Glycine, serine and threonine metabolism - Struthio camelus australis (South African ostrich)
KEGG pathway scam00260
Organism: Struthio camelus australis (South African ostrich) (Eukaryotes > Animals > Birds > Palaeognathae)
The steps and any description are KEGG's general ones. This genome's genes are matched to them by orthology.
Class: Metabolism > Amino acid metabolism

Betaine biosynthesis, choline => betaine (module M00555, complete in this genome):
Step 1: Choline => Betaine aldehyde. Choline + Acceptor <=> Betaine aldehyde + Reduced acceptor (R01025, EC 1.1.99.1). Catalysed by choline dehydrogenase: CHDH (104152728).
Step 2: Betaine aldehyde => Betaine. Betaine aldehyde + NAD+ + H2O <=> Betaine + NADH + 2 H+ (R02565, EC 1.2.1.8). Catalysed by aldehyde dehydrogenase family 7 member A1: ALDH7A1 (104150298). Alternatively: Betaine aldehyde + NADP+ + H2O <=> Betaine + NADPH + 2 H+ (R02566, EC 1.2.1.8). Catalysed by aldehyde dehydrogenase family 7 member A1: ALDH7A1.

Glycine cleavage system (module M00621, complete in this genome):
Step 1: Glycine + Lipoylprotein <=> [Protein]-S8-aminomethyldihydrolipoyllysine + CO2 (R03425, EC 1.4.4.2). Catalysed by glycine cleavage system P protein (glycine dehydrogenase): GLDC (104140338).
Step 2: [Protein]-S8-aminomethyldihydrolipoyllysine + Tetrahydrofolate <=> Dihydrolipoylprotein + 5,10-Methylenetetrahydrofolate + Ammonia (R04125, EC 2.1.2.10). Catalysed by glycine cleavage system T protein (aminomethyltransferase): AMT (104147868).
Step 3: Dihydrolipoylprotein => Lipoylprotein. Dihydrolipoylprotein + NAD+ <=> Lipoylprotein + NADH + H+ (R03815, EC 1.8.1.4). Catalysed by dihydrolipoyl dehydrogenase: DLD (104138411).
Step 4: From the substrate of step 2: Glycine + Tetrahydrofolate => Ammonia + 5,10-Methylenetetrahydrofolate. Glycine + Tetrahydrofolate + NAD+ <=> 5,10-Methylenetetrahydrofolate + Ammonia + CO2 + NADH + H+ (R01221, EC 1.4.1.27). Catalysed by glycine cleavage system P protein (glycine dehydrogenase): GLDC; dihydrolipoyl dehydrogenase: DLD; glycine cleavage system T protein (aminomethyltransferase): AMT; glycine cleavage system H protein: GCSH (104149356).

Betaine metabolism, animals, betaine => glycine (module M00974, complete in this genome):
Step 1: Betaine => N,N-Dimethylglycine. Betaine + L-Homocysteine <=> N,N-Dimethylglycine + L-Methionine (R02821, EC 2.1.1.5). Catalysed by betaine-homocysteine S-methyltransferase: 104152993.
Step 2: N,N-Dimethylglycine => Sarcosine. N,N-Dimethylglycine + Tetrahydrofolate + Electron-transferring flavoprotein <=> Sarcosine + 5,10-Methylenetetrahydrofolate + Reduced electron-transferring flavoprotein (R01565, EC 1.5.8.4). Catalysed by dimethylglycine dehydrogenase: DMGDH (104152992).
Step 3: Sarcosine => Glycine. Sarcosine + Tetrahydrofolate + Electron-transferring flavoprotein <=> Glycine + 5,10-Methylenetetrahydrofolate + Reduced electron-transferring flavoprotein (R00611, EC 1.5.8.3). Catalysed by sarcosine dehydrogenase: SARDH (104138293).

Cysteine biosynthesis, homocysteine + serine => cysteine (module M00338, complete in this genome):
Step 1: L-Serine + L-Homocysteine => L-Cystathionine. L-Serine + L-Homocysteine <=> L-Cystathionine + H2O (R01290, EC 4.2.1.22). Catalysed by cystathionine beta-synthase: 104147113, 104147154.
Step 2: L-Cystathionine <=> L-Cysteine. L-Cystathionine + H2O <=> L-Cysteine + Ammonia + 2-Oxobutanoate (R01001, EC 4.4.1.1). Catalysed by cystathionine gamma-lyase: CTH (104153297).

Betaine degradation, bacteria, betaine => pyruvate (module M00975, partly present):
Step 1: Betaine => N,N-Dimethylglycine. Reaction R13016. No gene is listed for this step.
Step 2: N,N-Dimethylglycine => Sarcosine. Reaction R01565 (DMGDH), as in step 2 of module M00974.
Step 3: Sarcosine => Glycine. Reaction R00610 or R12967 or R13029. No gene is listed for this step.
Step 4: Glycine <=> L-Serine. 5,10-Methylenetetrahydrofolate + Glycine + H2O <=> Tetrahydrofolate + L-Serine (R00945, EC 2.1.2.1). Catalysed by glycine hydroxymethyltransferase: SHMT1 (104139717), SHMT2 (104138315).
Step 5: L-Serine => Pyruvate. L-Serine <=> Pyruvate + Ammonia (R00220, EC 4.3.1.19). Catalysed by threonine dehydratase: 104152640.

Further reactions:
* O-Phospho-L-serine => L-Serine. O-Phospho-L-serine + H2O <=> L-Serine + Orthophosphate (R00582, EC 3.1.3.3). Catalysed by phosphoserine phosphatase: PSPH (104144712).
* L-Threonine <=> Glycine. L-Threonine <=> Glycine + Acetaldehyde (R00751, EC 4.1.2.48). Catalysed by threonine aldolase: 104140202.
* Glycine => Glyoxylate. Glycine + H2O + Oxygen <=> Glyoxylate + Ammonia + Hydrogen peroxide (R00366, EC 1.4.3.3). Catalysed by D-amino-acid oxidase: DAO (104149397).
* Glycine <=> L-2-Amino-3-oxobutanoic acid. Acetyl-CoA + Glycine <=> CoA + L-2-Amino-3-oxobutanoic acid (R00371, EC 2.3.1.29). Catalysed by glycine C-acetyltransferase: GCAT (104137943).
* Aminoacetone => Methylglyoxal. Aminoacetone + H2O + Oxygen <=> Methylglyoxal + Ammonia + Hydrogen peroxide (R02529, EC 1.4.3.21, 1.4.3.4). Catalysed by monoamine oxidase: MAOB (104147135), 104147136; primary-amine oxidase: 104153612, AOC3 (104153613), 104152650.
* Glycine <=> Glyoxylate. Glycine + 2-Oxoglutarate <=> Glyoxylate + L-Glutamate (R00372, EC 2.6.1.44). Catalysed by alanine-glyoxylate transaminase / (R)-3-amino-2-methylpropionate-pyruvate transaminase: AGXT2 (104147780); alanine-glyoxylate transaminase / serine-glyoxylate transaminase / serine-pyruvate transaminase: AGXT (104154220).
* Glycine => Guanidinoacetate. L-Arginine + Glycine <=> L-Ornithine + Guanidinoacetate (R00565, EC 2.1.4.1). Catalysed by glycine amidinotransferase: GATM (104148404).
* Glycine => 5-Aminolevulinate. Succinyl-CoA + Glycine <=> 5-Aminolevulinate + CoA + CO2 (R00830, EC 2.3.1.37). Catalysed by 5-aminolevulinate synthase: ALAS1 (104139411).
* Glycine <=> L-Allothreonine. L-Allothreonine <=> Glycine + Acetaldehyde (R06171, EC 4.1.2.48). Catalysed by threonine aldolase: 104140202.
* L-Threonine => 2-Oxobutanoate. L-Threonine <=> 2-Oxobutanoate + Ammonia (R00996, EC 4.3.1.19). Catalysed by threonine dehydratase: 104152640.
* L-Threonine => L-2-Amino-3-oxobutanoic acid. L-Threonine + NAD+ <=> L-2-Amino-3-oxobutanoic acid + NADH + H+ (R01465, EC 1.1.1.103). Catalysed by threonine 3-dehydrogenase: 104138996.
* L-Serine <=> Hydroxypyruvate. L-Serine + Pyruvate <=> Hydroxypyruvate + L-Alanine (R00585, EC 2.6.1.51). Catalysed by alanine-glyoxylate transaminase / serine-glyoxylate transaminase / serine-pyruvate transaminase: AGXT.
* L-Serine <=> Glycine. L-Serine + Glyoxylate <=> Hydroxypyruvate + Glycine (R00588, EC 2.6.1.45). Catalysed by alanine-glyoxylate transaminase / serine-glyoxylate transaminase / serine-pyruvate transaminase: AGXT.
* L-Serine <=> D-Serine (R00589, EC 5.1.1.18). Catalysed by serine racemase: SRR (104139005).
* L-Serine => L-Cysteine. L-Serine + Hydrogen sulfide <=> L-Cysteine + H2O (R00891, EC 4.2.1.22). Catalysed by cystathionine beta-synthase: 104147113, 104147154.
* D-Glycerate <=> Hydroxypyruvate. D-Glycerate + NAD+ <=> Hydroxypyruvate + NADH + H+ (R01388, EC 1.1.1.81). Catalysed by glyoxylate/hydroxypyruvate reductase: GRHPR (104144080).
* D-Glycerate <=> Hydroxypyruvate. D-Glycerate + NADP+ <=> Hydroxypyruvate + NADPH + H+ (R01392, EC 1.1.1.79, 1.1.1.81). Catalysed by glyoxylate/hydroxypyruvate reductase: GRHPR.
* D-Glycerate => 2-Phospho-D-glycerate. D-Glycerate + ATP <=> 2-Phospho-D-glycerate + ADP (R08572, EC 2.7.1.165). Catalysed by glycerate 2-kinase: GLYCTK (104139419).
* 2-Phospho-D-glycerate <=> 3-Phospho-D-glycerate (R01518, EC 5.4.2.11). Catalysed by 2,3-bisphosphoglycerate-dependent phosphoglycerate mutase: PGAM1 (104138113); bisphosphoglycerate/phosphoglycerate mutase: BPGM (104147258).

Modules complete in this genome:
* Cysteine biosynthesis, homocysteine + serine => cysteine (M00338)
* Betaine biosynthesis, choline => betaine (M00555)
* Glycine cleavage system (M00621)
* Betaine metabolism, animals, betaine => glycine (M00974)
